# Fc epsilon RI signaling pathway - Myotis yumanensis (Yuma myotis)
KEGG pathway myum04664
Organism: Myotis yumanensis (Yuma myotis) (Eukaryotes > Animals > Mammals > Chiroptera)
Projected from a reference pathway through KEGG orthologs, so not all of it need apply to this organism.
Class: Organismal Systems > Immune system

## Interactions and regulation (reference wiring, genes placed by orthology)
* Key: -> activation, -| inhibition, => induced expression, =| repressed expression, --- binding, -+- dissociation, ..> indirect effect, -/- lost interaction, ... state change.
* 138999308 [IGH] -> the complex of 139017984 [MS4A2] + FCER1A + FCER1G
* INPP5D -| Phosphatidylinositol-3,4,5-trisphosphate
* Phosphatidylinositol-3,4,5-trisphosphate --- PLCG1/PLCG2
* PLCG1/PLCG2 -> D-myo-Inositol 1,4,5-trisphosphate
* LYN -> 139017984 [MS4A2]; FCER1G; SYK (phosphorylation)
* LYN -| FYN
* FYN -> GAB2 (phosphorylation)
* GAB2 -> PIK3CD group (PIK3CD, PIK3CA, PIK3CB, PIK3R3, PIK3R1, PIK3R2)
* PIK3CD group -> PDPK1; RAC1/RAC2/RAC3
* PDPK1 -> AKT2/AKT3/AKT1
* RAC1/RAC2/RAC3 -> MAP2K4/MAP2K7; MAP2K3/MAP2K6
* MAP2K3/MAP2K6 -> MAPK11 group (MAPK11, MAPK12, MAPK13, MAPK14)
* MAP2K4/MAP2K7 -> MAPK10/MAPK9/MAPK8
* SYK -> PLCG1/PLCG2; PIK3CD group; LCP2; VAV3/VAV1/VAV2; LAT (phosphorylation)
* SYK -> GAB2
* SYK --- FCER1G
* LCP2 -> PLCG1/PLCG2; VAV3/VAV1/VAV2
* VAV3/VAV1/VAV2 -> RAC1/RAC2/RAC3
* LAT -> GRB2
* GRB2 -> SOS2/SOS1
* SOS2/SOS1 -> HRAS/KRAS/NRAS
* HRAS/KRAS/NRAS -> RAF1
* RAF1 -> MAP2K1/MAP2K2
* MAP2K1/MAP2K2 -> MAPK1/MAPK3 (phosphorylation)
* MAPK1/MAPK3 -> PLA2G4A group (PLA2G4A, PLA2G4D, PLA2G4E, PLA2G4B, PLA2G4F)
* PLA2G4A group -> Arachidonate
* 138999308 [IGH] -> the complex of FCER1G + 139017984 [MS4A2] + FCER1A

## Genes
* ALOX5 (139022098): arachidonate 5-lipoxygenase [K00461; EC 1.13.11.34]
* PIK3CD (139002846): (RefSeq) phosphatidylinositol 4,5-bisphosphate 3-kinase catalytic subunit delta isoform isoform X1 [K00922; EC 2.7.1.153]
* PIK3CA (139004081): (RefSeq) phosphatidylinositol 4,5-bisphosphate 3-kinase catalytic subunit alpha isoform [K00922; EC 2.7.1.153]
* PIK3CB (139022390): (RefSeq) phosphatidylinositol 4,5-bisphosphate 3-kinase catalytic subunit beta isoform isoform X1 [K00922; EC 2.7.1.153]
* PLCG1 (139014149): (RefSeq) 1-phosphatidylinositol 4,5-bisphosphate phosphodiesterase gamma-1 isoform X1 [K01116; EC 3.1.4.11]
* PIK3R3 (139003233): (RefSeq) phosphatidylinositol 3-kinase regulatory subunit gamma [K02649]
* PIK3R1 (139008634): (RefSeq) phosphatidylinositol 3-kinase regulatory subunit alpha isoform X1 [K02649]
* PIK3R2 (139011132): (RefSeq) phosphatidylinositol 3-kinase regulatory subunit beta [K02649]
* PRKCA (138993756): (RefSeq) protein kinase C alpha type isoform X1 [K02677; EC 2.7.11.13]
* HRAS (139018599): (RefSeq) GTPase HRas isoform X1 [K02833]
* INPP5D (139015116): (RefSeq) phosphatidylinositol 3,4,5-trisphosphate 5-phosphatase 1 isoform X1 [K03084; EC 3.1.3.86]
* SOS2 (139013792): son of sevenless [K03099]
* SOS1 (139019838): son of sevenless [K03099]
* TNF (139013297): tumor necrosis factor isoform X1 [K03156]
* GRB2 (138994590): (RefSeq) growth factor receptor-bound protein 2 isoform X1 [K04364]
* RAF1 (139022440): RAF proto-oncogene serine/threonine-protein kinase [K04366; EC 2.7.11.1]
* MAP2K1 (139013923): mitogen-activated protein kinase kinase 1 [K04368; EC 2.7.12.2]
* MAP2K2 (139010841): mitogen-activated protein kinase kinase 2 [K04369; EC 2.7.12.2]
* MAPK1 (138997965): mitogen-activated protein kinase 1/3 [K04371; EC 2.7.11.24]
* MAPK3 (139009286): mitogen-activated protein kinase 1/3 [K04371; EC 2.7.11.24]
* RAC1 (139010182): (RefSeq) ras-related C3 botulinum toxin substrate 1 isoform X1 [K04392]
* MAP2K4 (138994872): mitogen-activated protein kinase kinase 4 [K04430; EC 2.7.12.2]
* MAP2K7 (139011252): mitogen-activated protein kinase kinase 7 [K04431; EC 2.7.12.2]
* MAP2K3 (138995131): mitogen-activated protein kinase kinase 3 [K04432; EC 2.7.12.2]
* MAP2K6 (138993766): mitogen-activated protein kinase kinase 6 [K04433; EC 2.7.12.2]
* MAPK10 (138993863): mitogen-activated protein kinase 8/9/10 (c-Jun N-terminal kinase) [K04440; EC 2.7.11.24]
* MAPK9 (139011301): mitogen-activated protein kinase 8/9/10 (c-Jun N-terminal kinase) [K04440; EC 2.7.11.24]
* MAPK8 (139022111): mitogen-activated protein kinase 8/9/10 (c-Jun N-terminal kinase) [K04440; EC 2.7.11.24]
* MAPK11 (139005829): p38 MAP kinase [K04441; EC 2.7.11.24]
* MAPK12 (139007681): p38 MAP kinase [K04441; EC 2.7.11.24]
* MAPK13 (139012572): p38 MAP kinase [K04441; EC 2.7.11.24]
* MAPK14 (139012574): p38 MAP kinase [K04441; EC 2.7.11.24]
* AKT2 (138997067): RAC serine/threonine-protein kinase [K04456; EC 2.7.11.1]
* AKT3 (138999269): RAC serine/threonine-protein kinase [K04456; EC 2.7.11.1]
* AKT1 (139008629): RAC serine/threonine-protein kinase [K04456; EC 2.7.11.1]
* IL3 (139010121): interleukin-3 [K04736]
* CSF2 (139011682): granulocyte-macrophage colony-stimulating factor [K05427]
* IL5 (139010500): interleukin-5 [K05428]
* IL4 (139010119): interleukin-4 [K05430]
* IL13 (139010120): interleukin 13 [K05435]
* FYN (139012247): (RefSeq) tyrosine-protein kinase Fyn isoform X1 [K05703; EC 2.7.10.2]
* VAV3 (138996065): guanine nucleotide exchange factor VAV [K05730]
* VAV1 (139010907): guanine nucleotide exchange factor VAV [K05730]
* VAV2 (139020642): guanine nucleotide exchange factor VAV [K05730]
* LYN (138993547): (RefSeq) tyrosine-protein kinase Lyn isoform X1 [K05854; EC 2.7.10.2]
* SYK (138998773): spleen tyrosine kinase [K05855; EC 2.7.10.2]
* PLCG2 (138997369): (RefSeq) 1-phosphatidylinositol 4,5-bisphosphate phosphodiesterase gamma-2 [K05859; EC 3.1.4.11]
* PDPK1 (139009153): (RefSeq) 3-phosphoinositide-dependent protein kinase 1 isoform X1 [K06276; EC 2.7.11.1]
* 138999308: uncharacterized protein [K06856]
* LCP2 (139010232): lymphocyte cytosolic protein 2 [K07361]
* LAT (139008326): linker for activation of T cells family member 1 [K07362]
* KRAS (139007267): (RefSeq) GTPase KRas isoform X1 [K07827]
* NRAS (138995405): (RefSeq) GTPase NRas [K07828]
* RAC2 (139007530): Ras-related C3 botulinum toxin substrate 2 [K07860]
* RAC3 (138993894): Ras-related C3 botulinum toxin substrate 3 [K07861]
* FCER1G (138995477): high affinity immunoglobulin epsilon receptor subunit gamma [K07983]
* FCER1A (138995990): high affinity immunoglobulin epsilon receptor subunit alpha [K08089]
* 139017984: high affinity immunoglobulin epsilon receptor subunit beta [K08090]
* GAB2 (139017375): GRB2-associated-binding protein 2 [K08091]
* PLA2G4A (138995710): cytosolic phospholipase A2 [K16342; EC 3.1.1.4]
* PLA2G4D (139003269): cytosolic phospholipase A2 [K16342; EC 3.1.1.4]
* PLA2G4E (139003274): cytosolic phospholipase A2 [K16342; EC 3.1.1.4]
* PLA2G4B (139004113): cytosolic phospholipase A2 [K16342; EC 3.1.1.4]
* PLA2G4F (139016508): cytosolic phospholipase A2 [K16342; EC 3.1.1.4]
* ALOX5AP (139005213): arachidonate 5-lipoxygenase-activating protein [K20735]
